Amino acids and related molecules in Thermosulfidibacter takaii ABI70S6
Subsystem of EMBL GEMs Thermosulfidibacter takaii ABI70S6, a genome-scale metabolic model of Thermosulfidibacter takaii ABI70S6. It holds 9 reactions and 7 genes.
The model file names no subsystems; reactions are grouped by the subsystem or pathway that their identifiers have in BiGG, VMH, KEGG or MetaCyc, so a group may be only a fragment of its pathway.

reaction | equation | compartment | EC | gene rule | PMID
Imidazoleglycerol phosphate dehydratase | D-erythro-1-(Imidazol-4-yl)glycerol 3-phosphate + H+ => H2O + 3-(Imidazol-4-yl)-2-oxopropyl phosphate | cytosol | 4.2.1.19 | WP_068550665.1 | -
Histidinol phosphate transaminase | L-Glutamate + 3-(Imidazol-4-yl)-2-oxopropyl phosphate => 2-Oxoglutarate + H+ + L-Histidinol phosphate | cytosol | 2.6.1.9 | WP_068548469.1 | -
Methylmalonate semialdehyde dehydrogenase  acylating | Coenzyme A + Nicotinamide adenine dinucleotide + S Methylmalonate semialdehyde => CO2 + Nicotinamide adenine dinucleotide - reduced + Propanoyl-CoA | cytosol | - | - | -
Ornithine transacetylase | N2-Acetyl-L-ornithine + L-Glutamate <=> N-Acetyl-L-glutamate + L Ornithine | cytosol | 2.3.1.35 | WP_068550405.1 | -
Ornithine carbamoyltransferase | Carbamoyl phosphate + L Ornithine <=> L-Citrulline + H+ + Phosphate | cytosol | 2.1.3.3 | WP_068549773.1 | -
Phosphoribosyl AMP cyclohydrolase | H+ + H2O + 1-(5-Phosphoribosyl)-AMP => 1-(5-Phosphoribosyl)-5-[(5-phosphoribosylamino)methylideneamino]imidazole-4-carboxamide | cytosol | 3.5.4.19 | WP_068550672.1 | -
2 keto 4 methylthiobutyrate transamination | L-Aspartate + 2-keto-4-methylthiobutyrate => L-Methionine + Oxaloacetate | cytosol | - | WP_068549494.1 | -
L methionine S oxide reductase  H2O2 | Hydrogen peroxide + L-Methionine => H2O + L Methionine S oxide | cytosol | - | WP_068549085.1 | -
L methionine S oxide reductase  trdrd | Reduced thioredoxin + L Methionine S oxide => H2O + L-Methionine + Oxidized thioredoxin | cytosol | 1.8.4.13, 1.8.4.14 | WP_068549085.1 | -

Genes: WP_068548469.1, WP_068550665.1, WP_068549085.1, WP_068549773.1, WP_068550405.1, WP_068550672.1, WP_068549494.1